L-tyrosine biosynthesis in Apophysomyces ossiformis

Class: Amino-acid biosynthesis. Proteins placed by automatic annotation (unreviewed entries).

Sub-pathway: (4-hydroxyphenyl)pyruvate from prephenate (NADP(+) route)
Step 1 of 1: prephenate dehydrogenase (NADP(+)) (EC 1.3.1.13). Genes: TYR1 (EC973_006791, A0A8H7BQN9)
  prephenate + NADP(+) = 3-(4-hydroxyphenyl)pyruvate + CO2 + NADPH [RHEA:21640]
